Organism: Sinocyclocheilus rhinocerous. Proteins placed by automatic annotation (unreviewed entries).

Sub-pathway: S-adenosyl-L-methionine from L-methionine
Step 1 of 1: methionine adenosyltransferase (EC 2.5.1.6). Genes: mat2al (A0A673FRL1), LOC107744110 (A0A673G5N9), LOC107708460 (A0A673J2W7), LOC107722750 (A0A673JAX0), LOC107733750 (A0A673JYF6), mat2ab (A0A673L4W4), LOC107713361 (A0A673N2I0)
  L-methionine + ATP + H2O = S-adenosyl-L-methionine + phosphate + diphosphate [RHEA:21080]

Not placed at a step:
Other members. Genes: LOC107749920 (A0A673LP89), LOC107756808 (A0A673MGH8)

Pathway: S-adenosyl-L-methionine biosynthesis (amino-acid biosynthesis) in Sinocyclocheilus rhinocerous.
